Histidine metabolism - Pyrobaculum oguniense
KEGG pathway pog00340
Organism: Pyrobaculum oguniense (Prokaryotes > Archaea > Thermoproteota > Pyrobaculum)
Genes are placed on KEGG's reference pathway by orthology. The organism may not use every step.
Class: Metabolism > Amino acid metabolism

Histidine biosynthesis, PRPP => histidine (module M00026, partly present):
1) 5-Phospho-alpha-D-ribose 1-diphosphate <=> 1-(5-Phospho-D-ribosyl)-ATP. 1-(5-Phospho-D-ribosyl)-ATP + Diphosphate <=> ATP + 5-Phospho-alpha-D-ribose 1-diphosphate (R01071, EC 2.4.2.17). Catalysed by ATP phosphoribosyltransferase: Pogu_2324.
2) 1-(5-Phospho-D-ribosyl)-ATP => Phosphoribosyl-AMP. 1-(5-Phospho-D-ribosyl)-ATP + H2O <=> Phosphoribosyl-AMP + Diphosphate (R04035, EC 3.6.1.31). Catalysed by phosphoribosyl-ATP pyrophosphohydrolase: Pogu_2318.
3) Phosphoribosyl-AMP => 5-(5-Phospho-D-ribosylaminoformimino)-1-(5-phosphoribosyl)-imidazole-4-carboxamide. Phosphoribosyl-AMP + H2O <=> 5-(5-Phospho-D-ribosylaminoformimino)-1-(5-phosphoribosyl)-imidazole-4-carboxamide (R04037, EC 3.5.4.19). Catalysed by phosphoribosyl-AMP cyclohydrolase: Pogu_2326.
4) 5-(5-Phospho-D-ribosylaminoformimino)-1-(5-phosphoribosyl)-imidazole-4-carboxamide <=> N-(5'-Phospho-D-1'-ribulosylformimino)-5-amino-1-(5''-phospho-D-ribosyl)-4-imidazolecarboxamide (R04640, EC 5.3.1.16). Catalysed by phosphoribosylformimino-5-aminoimidazole carboxamide ribotide isomerase: Pogu_2313.
5) N-(5'-Phospho-D-1'-ribulosylformimino)-5-amino-1-(5''-phospho-D-ribosyl)-4-imidazolecarboxamide => D-erythro-1-(Imidazol-4-yl)glycerol 3-phosphate. N-(5'-Phospho-D-1'-ribulosylformimino)-5-amino-1-(5''-phospho-D-ribosyl)-4-imidazolecarboxamide + L-Glutamine <=> D-erythro-1-(Imidazol-4-yl)glycerol 3-phosphate + 1-(5'-Phosphoribosyl)-5-amino-4-imidazolecarboxamide + L-Glutamate (R04558, EC 4.3.2.10). Catalysed by imidazole glycerol-phosphate synthase subunit HisF: Pogu_2316; imidazole glycerol-phosphate synthase subunit HisH: Pogu_2327.
6) D-erythro-1-(Imidazol-4-yl)glycerol 3-phosphate => 3-(Imidazol-4-yl)-2-oxopropyl phosphate. D-erythro-1-(Imidazol-4-yl)glycerol 3-phosphate <=> 3-(Imidazol-4-yl)-2-oxopropyl phosphate + H2O (R03457, EC 4.2.1.19). Catalysed by imidazoleglycerol-phosphate dehydratase: Pogu_2314.
7) 3-(Imidazol-4-yl)-2-oxopropyl phosphate <=> L-Histidinol phosphate. L-Histidinol phosphate + 2-Oxoglutarate <=> 3-(Imidazol-4-yl)-2-oxopropyl phosphate + L-Glutamate (R03243, EC 2.6.1.9). Catalysed by histidinol-phosphate aminotransferase: Pogu_2325, Pogu_2365.
8) L-Histidinol phosphate => L-Histidinol. Reaction R03013. No gene is listed for this step.
9) L-Histidinol => L-Histidinal. L-Histidinol + NAD+ <=> L-Histidinal + NADH + H+ (R03012, EC 1.1.1.23). Catalysed by histidinol dehydrogenase: Pogu_2317.
10) L-Histidinal => L-Histidine. L-Histidinal + H2O + NAD+ <=> L-Histidine + NADH + H+ (R01163, EC 1.1.1.23). Catalysed by histidinol dehydrogenase: Pogu_2317.

Histidine degradation, histidine => N-formiminoglutamate => glutamate (module M00045, partly present):
1) L-Histidine => Urocanate. L-Histidine <=> Urocanate + Ammonia (R01168, EC 4.3.1.3). Catalysed by histidine ammonia-lyase: Pogu_0724.
2) Urocanate => 4-Imidazolone-5-propanoate. 4-Imidazolone-5-propanoate <=> Urocanate + H2O (R02914, EC 4.2.1.49). Catalysed by urocanate hydratase: Pogu_0722.
3) 4-Imidazolone-5-propanoate => N-Formimino-L-glutamate. 4-Imidazolone-5-propanoate + H2O <=> N-Formimino-L-glutamate (R02288, EC 3.5.2.7). Catalysed by imidazolonepropionase: Pogu_0723.
4) N-Formimino-L-glutamate => N-Formyl-L-glutamate. Reaction R02286. No gene is listed for this step.
5) N-Formyl-L-glutamate => L-Glutamate. Reaction R00525. No gene is listed for this step.

Further reactions:
* Imidazole-4-acetaldehyde => Imidazole-4-acetate. Imidazole-4-acetaldehyde + NAD+ + H2O <=> Imidazole-4-acetate + NADH + H+ (R04065, EC 1.2.1.3). Catalysed by aldehyde dehydrogenase (NAD+): Pogu_1992.

Compounds on the reference map, across all species:
L-Glutamate; 2-Oxoglutarate; L-Aspartate; 5-Phospho-alpha-D-ribose 1-diphosphate; L-Histidine; Carnosine; Histamine; N-Formimino-L-glutamate; Urocanate; L-Histidinol; N-Formyl-L-aspartate; N-Formyl-L-glutamate; L-Histidinol phosphate; N(pi)-Methyl-L-histidine; beta-Alanyl-N(pi)-methyl-L-histidine; 3-(Imidazol-4-yl)-2-oxopropyl phosphate; L-Histidinal; 1-(5-Phospho-D-ribosyl)-ATP; Phosphoribosyl-AMP; Imidazole-4-acetate; Imidazol-5-yl-pyruvate; N-Formimino-L-aspartate; 4-Imidazolone-5-propanoate; 1-(5-Phosphoribosyl)imidazole-4-acetate; D-erythro-1-(Imidazol-4-yl)glycerol 3-phosphate; 1-(5'-Phosphoribosyl)-5-amino-4-imidazolecarboxamide; 5-(5-Phospho-D-ribosylaminoformimino)-1-(5-phosphoribosyl)-imidazole-4-carboxamide; N-(5'-Phospho-D-1'-ribulosylformimino)-5-amino-1-(5''-phospho-D-ribosyl)-4-imidazolecarboxamide; N-Methylhistamine; Imidazole-4-acetaldehyde; (1-Ribosylimidazole)-4-acetate; 4-Imidazolone-5-acetate; 4-(beta-Acetylaminoethyl)imidazole; Hydantoin-5-propionate; Imidazole lactate; Ergothioneine; Thiourocanic acid; 4-Oxoglutaramate; Hercynine; Methylimidazole acetaldehyde; Methylimidazoleacetic acid; N-Carbamyl-L-glutamate; Isoglutamine; Formylisoglutamine; Dihydrourocanate; S-(Hercyn-2-yl)-L-cysteine S-oxide; gamma-L-Glutamyl-S-(hercyn-2-yl)-L-cysteine S-oxide

Related pathways:
* Pentose phosphate pathway; Purine metabolism; Alanine, aspartate and glutamate metabolism
